CMP-3-deoxy-D-manno-octulosonate biosynthesis in Rhodocyclus tenuis

Class: Nucleotide-sugar biosynthesis. Proteins placed by automatic annotation (unreviewed entries).

Sub-pathway: CMP-3-deoxy-D-manno-octulosonate from 3-deoxy-D-manno-octulosonate and CTP
Step 1 of 1: 3-deoxy-manno-octulosonate cytidylyltransferase (EC 2.7.7.38). Genes: kdsB (GGD90_003164, A0A840G327)
  3-deoxy-alpha-D-manno-oct-2-ulosonate + CTP = CMP-3-deoxy-beta-D-manno-octulosonate + diphosphate [RHEA:23448]
